Pathway: Galactose metabolism - Pectobacterium wasabiae
KEGG pathway pws00052
Organism: Pectobacterium wasabiae (Prokaryotes > Bacteria > Enterobacteria > Pectobacterium)
Genes are placed on KEGG's reference pathway by orthology. The organism may not use every step.
Class: Metabolism > Carbohydrate metabolism

Galactose degradation, Leloir pathway, galactose => alpha-D-glucose-1P (module M00632, complete in this genome)
1. D-Galactose <=> alpha-D-Galactose (R10619, EC 5.1.3.3). Catalysed by aldose 1-epimerase: A7983_15485.
2. alpha-D-Galactose => alpha-D-Galactose 1-phosphate. ATP + alpha-D-Galactose <=> ADP + alpha-D-Galactose 1-phosphate (R01092, EC 2.7.1.6). Catalysed by galactokinase: A7983_01680.
3. alpha-D-Galactose 1-phosphate + UDP-glucose <=> UDP-alpha-D-galactose + D-Glucose 1-phosphate. UDP-glucose + alpha-D-Galactose 1-phosphate <=> D-Glucose 1-phosphate + UDP-alpha-D-galactose (R00955, EC 2.7.7.12). Catalysed by UDPglucose--hexose-1-phosphate uridylyltransferase: A7983_01685.
4. UDP-alpha-D-galactose <=> UDP-glucose. UDP-glucose <=> UDP-alpha-D-galactose (R00291, EC 5.1.3.2). Catalysed by UDP-glucose 4-epimerase: A7983_15490.

Galactonate degradation, De Ley-Doudoroff pathway, galactonate => glycerate-3P (module M00552, complete in this genome)
1. D-Galactonate => 2-Dehydro-3-deoxy-D-galactonate. D-Galactonate <=> 2-Dehydro-3-deoxy-D-galactonate + H2O (R03033, EC 4.2.1.6). Catalysed by galactonate dehydratase: A7983_07305, A7983_00565.
2. 2-Dehydro-3-deoxy-D-galactonate => 2-Dehydro-3-deoxy-6-phospho-D-galactonate. ATP + 2-Dehydro-3-deoxy-D-galactonate <=> ADP + 2-Dehydro-3-deoxy-6-phospho-D-galactonate (R03387, EC 2.7.1.58). Catalysed by 2-dehydro-3-deoxygalactonokinase: A7983_07315.
3. 2-Dehydro-3-deoxy-6-phospho-D-galactonate => D-Glyceraldehyde 3-phosphate. 2-Dehydro-3-deoxy-6-phospho-D-galactonate <=> Pyruvate + D-Glyceraldehyde 3-phosphate (R01064, EC 4.1.2.21). Catalysed by 2-dehydro-3-deoxyphosphogalactonate aldolase: A7983_07310.
4. D-Glyceraldehyde 3-phosphate => 3-Phospho-D-glyceroyl phosphate. D-Glyceraldehyde 3-phosphate + Orthophosphate + NAD+ <=> 3-Phospho-D-glyceroyl phosphate + NADH + H+ (R01061, EC 1.2.1.12). Catalysed by glyceraldehyde 3-phosphate dehydrogenase (phosphorylating): A7983_18675.
5. 3-Phospho-D-glyceroyl phosphate => 3-Phospho-D-glycerate. ATP + 3-Phospho-D-glycerate <=> ADP + 3-Phospho-D-glyceroyl phosphate (R01512, EC 2.7.2.3). Catalysed by phosphoglycerate kinase: A7983_04545.

Further reactions
UDP-alpha-D-galactose <=> UDP-alpha-D-galactofuranose (R00505, EC 5.4.99.9). Catalysed by UDP-galactopyranose mutase: A7983_08650.
D-Tagatose 6-phosphate <=> D-Tagatose 1,6-bisphosphate. D-Tagatose 6-phosphate + ATP <=> D-Tagatose 1,6-bisphosphate + ADP (R03236, EC 2.7.1.11). Catalysed by 6-phosphofructokinase 1: A7983_06795.
D-Tagatose 6-phosphate <=> D-Tagatose 1,6-bisphosphate. CTP + D-Tagatose 6-phosphate <=> CDP + D-Tagatose 1,6-bisphosphate (R03237, EC 2.7.1.11). Catalysed by 6-phosphofructokinase 1: A7983_06795.
D-Tagatose 6-phosphate <=> D-Tagatose 1,6-bisphosphate. UTP + D-Tagatose 6-phosphate <=> UDP + D-Tagatose 1,6-bisphosphate (R03238, EC 2.7.1.11). Catalysed by 6-phosphofructokinase 1: A7983_06795.
D-Tagatose 6-phosphate <=> D-Tagatose 1,6-bisphosphate. ITP + D-Tagatose 6-phosphate <=> IDP + D-Tagatose 1,6-bisphosphate (R03239, EC 2.7.1.11). Catalysed by 6-phosphofructokinase 1: A7983_06795.
alpha-D-Glucose <=> alpha-D-Glucose 6-phosphate. ATP + alpha-D-Glucose <=> ADP + alpha-D-Glucose 6-phosphate (R01786, EC 2.7.1.2). Catalysed by glucokinase: A7983_15545.
Sucrose => D-Glucose + D-Fructose. Sucrose + H2O <=> D-Fructose + D-Glucose (R00801, EC 3.2.1.20, 3.2.1.26). Catalysed by alpha-glucosidase: A7983_20500; beta-fructofuranosidase: A7983_09965.
Raffinose => Melibiose. Raffinose + H2O <=> Melibiose + D-Fructose (R02410, EC 3.2.1.26). Catalysed by beta-fructofuranosidase: A7983_09965.
Stachyose => D-Gal alpha 1->6D-Gal alpha 1->6D-Glucose. Stachyose + H2O <=> D-Gal alpha 1->6D-Gal alpha 1->6D-Glucose + D-Fructose (R03635, EC 3.2.1.26). Catalysed by beta-fructofuranosidase: A7983_09965.
D-Glucose 1-phosphate <=> UDP-glucose. UTP + D-Glucose 1-phosphate <=> Diphosphate + UDP-glucose (R00289, EC 2.7.7.9). Catalysed by UTP--glucose-1-phosphate uridylyltransferase: A7983_15730, A7983_18760.
D-Glucose 1-phosphate <=> alpha-D-Glucose 6-phosphate (R00959, EC 5.4.2.2). Catalysed by phosphoglucomutase: A7983_15150.

Modules complete in this genome
Galactonate degradation, De Ley-Doudoroff pathway, galactonate => glycerate-3P (M00552)
Galactose degradation, Leloir pathway, galactose => alpha-D-glucose-1P (M00632)
UDP-Gal biosynthesis, Gal => UDP-Gal (M00554)
UDP-Galf biosynthesis, UDP-Glc => UDP-Galf (M01004)
